Organism: Olea europaea
Source: MapMan bin assignment (PLAZA 5.0)

Genes assigned to this bin (4):
Oeu029774.2 Oeu032948.1 Oeu043957.1 Oeu044205.1

MapMan bin: Cell wall organisation > cutin and suberin > cuticular lipid formation > alkane-forming pathway > CER1-CER3 alkane-forming complex > electron supply module > NADH:cytochrome-b5 reductase (CBR)
Identifier: 21.9.1.7.1.3.1
Parent bin: Cell wall organisation > cutin and suberin > cuticular lipid formation > alkane-forming pathway > CER1-CER3 alkane-forming complex > electron supply module
